Transport, Outer Membrane Porin in Sulfurimonas gotlandica GD1
Subsystem of EMBL GEMs Sulfurimonas gotlandica GD1, a genome-scale metabolic model of Sulfurimonas gotlandica GD1. It holds 57 reactions and 4 genes.
The model file names no subsystems; reactions are grouped by the subsystem or pathway that their identifiers have in BiGG, VMH, KEGG or MetaCyc, so a group may be only a fragment of its pathway.

1. LalaDgluMdap (tripeptide) transport via diffusion (extracellular to periplasm)
   L-alanine-D-glutamate-meso-2,6-diaminoheptanedioate [extracellular space] ⇌ L-alanine-D-glutamate-meso-2,6-diaminoheptanedioate [periplasm]

2. Acetate transport via diffusion (extracellular to periplasm)
   Acetate [extracellular space] ⇌ Acetate [periplasm]
   Genes: WP_008335777.1 or WP_008339222.1

3. D-alanyl-D-alanine (DalaDala) transport via diffusion (extracellular to periplasm)
   D-Alanyl-D-alanine [extracellular space] ⇌ D-Alanyl-D-alanine [periplasm]

4. GlcNAc-anhMurNAc transport via diffusion (extracellular to periplasm)
   N-Acetyl-D-glucosamine(anhydrous)N-Acetylmuramic acid [extracellular space] ⇌ N-Acetyl-D-glucosamine(anhydrous)N-Acetylmuramic acid [periplasm]

5. L-asparagine transport via diffusion (extracellular to periplasm)
   L-Asparagine [extracellular space] ⇌ L-Asparagine [periplasm]

6. Arsenite transport via diffusion (extracellular to periplasm)
   Arsenite [extracellular space] ⇌ Arsenite [periplasm]

7. L-aspartate transport via diffusion (extracellular to periplasm)
   L-Aspartate [extracellular space] ⇌ L-Aspartate [periplasm]

8. Butyrate transport via diffusion (extracellular to periplasm)
   Butyrate (n-C4:0) [extracellular space] ⇌ Butyrate (n-C4:0) [periplasm]
   Genes: WP_008335777.1 or WP_008339222.1

9. Calcium (Ca+2) transport via diffusion (extracellular to periplasm), EC 3.6.3.8
   Calcium [extracellular space] ⇌ Calcium [periplasm]
   Genes: WP_008335777.1 or WP_008339222.1

10. Cadmium (Cd+2) transport via diffusion (extracellular to periplasm)
   Cadmium [extracellular space] ⇌ Cadmium [periplasm]
   Genes: WP_008335777.1 or WP_008339222.1

11. Chloride (Cl-1) transport via diffusion (extracellular to periplasm)
   Chloride [extracellular space] ⇌ Chloride [periplasm]
   Genes: WP_008335777.1 or WP_008339222.1

12. CO2 transport via diffusion (extracellular to periplasm)
   CO2 [extracellular space] ⇌ CO2 [periplasm]
   Genes: WP_008335777.1 or WP_008339222.1

13. Cobalt (Co+2) transport via diffusion (extracellular to periplasm)
   Co2+ [extracellular space] ⇌ Co2+ [periplasm]
   Genes: WP_008335777.1 or WP_008339222.1

14. Copper (Cu+2) transport via diffusion (extracellular to periplasm)
   Cu2+ [extracellular space] ⇌ Cu2+ [periplasm]
   Genes: WP_008335777.1 or WP_008339222.1

15. Decanoate transport via diffusion (extracellular to periplasm)
   Decanoate (n-C10:0) [extracellular space] ⇌ Decanoate (n-C10:0) [periplasm]

16. Ethanol transport via diffusion (extracellular to periplasm)
   Ethanol [extracellular space] ⇌ Ethanol [periplasm]
   Genes: WP_008335777.1 or WP_008339222.1

17. Iron (II) transport via diffusion (extracellular to periplasm)
   Fe2+ [extracellular space] ⇌ Fe2+ [periplasm]
   Genes: WP_008335777.1 or WP_008339222.1

18. Formate transport via diffusion (extracellular to periplasm)
   Formate [extracellular space] ⇌ Formate [periplasm]
   Genes: WP_008335777.1 or WP_008339222.1

19. Glycero-3-phosphoethanolamine transport via diffusion (extracellular to periplasm)
   Sn-Glycero-3-phosphoethanolamine [extracellular space] ⇌ Sn-Glycero-3-phosphoethanolamine [periplasm]

20. D-glucuronat transport via diffusion (extracellular to periplasm)
   D-Glucuronate [extracellular space] ⇌ D-Glucuronate [periplasm]
   Genes: WP_008335777.1 or WP_008339222.1

21. L-glutamate transport via diffusion (extracellular to periplasm)
   L-Glutamate [extracellular space] ⇌ L-Glutamate [periplasm]
   Genes: WP_008339663.1

22. Glycerol transport via diffusion (extracellular to periplasm)
   Glycerol [extracellular space] ⇌ Glycerol [periplasm]
   Genes: WP_008335777.1 or WP_008339222.1

23. Glycine transport via diffusion (extracellular to periplasm)
   Glycine [extracellular space] ⇌ Glycine [periplasm]
   Genes: WP_008339663.1

24. H2O transport via diffusion (extracellular to periplasm)
   H2O [extracellular space] ⇌ H2O [periplasm]
   Genes: WP_008335777.1 or WP_008335822.1 or WP_008339222.1 (can also be spontaneous)

25. H2s transport via diffusion (extracellular to periplasm)
   Hydrogen sulfide [extracellular space] ⇌ Hydrogen sulfide [periplasm]

26. Hydrogen transport via diffusion (extracellular to periplasm)
   H2 [extracellular space] ⇌ H2 [periplasm]
   Genes: WP_008335777.1 or WP_008339222.1

27. Proton transport via diffusion (extracellular to periplasm)
   H+ [extracellular space] ⇌ H+ [periplasm]
   Genes: WP_008335777.1 or WP_008339222.1

28. Hexanoate transport via diffusion (extracellular to periplasm)
   Hexanoate (n-C6:0) [extracellular space] ⇌ Hexanoate (n-C6:0) [periplasm]

29. Hypoxanthine transport via diffusion (extracellular to periplasm)
   Hypoxanthine [extracellular space] ⇌ Hypoxanthine [periplasm]
   Genes: WP_008335777.1 or WP_008339222.1

30. L-isoleucine transport via diffusion (extracellular to periplasm)
   L-Isoleucine [extracellular space] ⇌ L-Isoleucine [periplasm]
   Genes: WP_008335777.1 or WP_008339222.1

31. Potassium transport via diffusion (extracellular to periplasm)
   Potassium [extracellular space] ⇌ Potassium [periplasm]
   Genes: WP_008335777.1 or WP_008339222.1

32. L-leucine transport via diffusion (extracellular to periplasm)
   L-Leucine [extracellular space] ⇌ L-Leucine [periplasm]
   Genes: WP_008335777.1 or WP_008339222.1

33. L-lysine transport via diffusion (extracellular to periplasm)
   L-Lysine [extracellular space] ⇌ L-Lysine [periplasm]
   Genes: WP_008335777.1 or WP_008339222.1

34. Methanol transport via diffusion (extracellular to periplasm)
   Methanol [extracellular space] ⇌ Methanol [periplasm]
   Genes: WP_008335777.1 or WP_008339222.1

35. Magnesium (Mg+2) transport via diffusion (extracellular to periplasm)
   Magnesium [extracellular space] ⇌ Magnesium [periplasm]
   Genes: WP_008335777.1 or WP_008339222.1

36. Manganese (Mn+2) transport via diffusion (extracellular to periplasm)
   Mn2+ [extracellular space] ⇌ Mn2+ [periplasm]
   Genes: WP_008335777.1 or WP_008339222.1

37. Molybdate transport via diffusion (extracellular to periplasm)
   Molybdate [extracellular space] ⇌ Molybdate [periplasm]
   Genes: WP_008335777.1 or WP_008339222.1

38. Nitrious oxide transport via diffusion (extracellular to periplasm)
   Nitrous oxide [extracellular space] ⇌ Nitrous oxide [periplasm]

39. Sodium transport via diffusion (extracellular to periplasm)
   Sodium [extracellular space] ⇌ Sodium [periplasm]
   Genes: WP_008335777.1 or WP_008339222.1

40. Ammonia transport via diffusion (extracellular to periplasm)
   Ammonium [extracellular space] ⇌ Ammonium [periplasm]
   Genes: WP_008335777.1 or WP_008339222.1 (can also be spontaneous)

41. Nickel transport via diffusion (extracellular to periplasm)
   Nickel [extracellular space] ⇌ Nickel [periplasm]
   Genes: WP_008335777.1 or WP_008339222.1

42. Nitrite transport via diffusion (extracellular to periplasm)
   Nitrite [extracellular space] ⇌ Nitrite [periplasm]
   Genes: WP_008335777.1 or WP_008339222.1

43. Nitrate transport via diffusion (extracellular to periplasm)
   Nitrate [extracellular space] ⇌ Nitrate [periplasm]
   Genes: WP_008335777.1 or WP_008339222.1

44. Octanoate transport via diffusion (extracellular to periplasm)
   Octanoate (n-C8:0) [extracellular space] ⇌ Octanoate (n-C8:0) [periplasm]

45. Phosphate transport via diffusion (extracellular to periplasm)
   Phosphate [extracellular space] ⇌ Phosphate [periplasm]
   Genes: WP_008335777.1 or WP_008339222.1

46. Propionate transport via diffusion
   Propionate (n-C3:0) [extracellular space] ⇌ Propionate (n-C3:0) [periplasm]
   Genes: WP_008335777.1 or WP_008339222.1

47. 3-phenylpropionate transport via diffusion (extracellular to periplasm)
   Phenylpropanoate [extracellular space] ⇌ Phenylpropanoate [periplasm]

48. L-Prolinylglycine transport via diffusion (extracellular to periplasm)
   L-Prolinylglycine [extracellular space] ⇌ L-Prolinylglycine [periplasm]

49. L-proline transport via diffusion (extracellular to periplasm)
   L-Proline [extracellular space] ⇌ L-Proline [periplasm]

50. Pyruvate transport via diffusion (extracellular to periplasm)
   Pyruvate [extracellular space] ⇌ Pyruvate [periplasm]
   Genes: WP_008335777.1 or WP_008339222.1

51. Salmochelin SX via diffusion extracellular to periplasm
   Salmochelin-SX [extracellular space] ⇌ Salmochelin-SX [periplasm]

52. Sulfite transport via diffusion (extracellular to periplasm)
   Sulfite [extracellular space] ⇌ Sulfite [periplasm]
   Genes: WP_008335777.1 or WP_008339222.1

53. Sulfate transport via diffusion (extracellular to periplasm)
   Sulfate [extracellular space] ⇌ Sulfate [periplasm]
   Genes: WP_008335777.1 or WP_008339222.1

54. Taurine transport via diffusion (extracellular to periplasm)
   Taurine [extracellular space] ⇌ Taurine [periplasm]
   Genes: WP_008335777.1 or WP_008339222.1

55. Thiosulfate transport via diffusion (extracellular to periplasm)
   Thiosulfate [extracellular space] ⇌ Thiosulfate [periplasm]
   Genes: WP_008335777.1 or WP_008339222.1

56. L-valine transport via diffusion (extracellular to periplasm)
   L-Valine [extracellular space] ⇌ L-Valine [periplasm]
   Genes: WP_008335777.1 or WP_008339222.1

57. Zinc (Zn+2) transport via diffusion (extracellular to periplasm)
   Zinc [extracellular space] ⇌ Zinc [periplasm]
   Genes: WP_008335777.1 or WP_008339222.1